Cytoskeleton organisation > microtubular network > microtubule Tubulin heterodimer formation > Augmin gamma-Tubulin Ring Complex recruiting complex > component AUG6
Carpinus fangiana, MapMan bin assignment (PLAZA 5.0)

Identifier: 20.1.2.2.6
Parent bin: Cytoskeleton organisation > microtubular network > microtubule Tubulin heterodimer formation > Augmin gamma-Tubulin Ring Complex recruiting complex

Genes assigned to this bin (1):
- Cfa007279
